Arginine degradation

Organism: Phoenix dactylifera
Source: Plant Reactome R-PDA-1119289; GO: obsolete L-arginine catabolic process to proline via ornithine (GO:0010121)

Inferred computationally, by protein orthology, from the curated rice pathway; names of forms and residue numbers follow that pathway's proteins.

Part of: Amino acid biosynthesis

Steps, following the curated links (steps without a link are placed after those that make their inputs):

Step 1: Conversion of arginine to ornithine
H2O + L-Arg -> Urea + L-Orn
Takes place in: mitochondrial matrix
Catalyst: PDK_30s719021g007, arginase activity (EC 3.5.3.1)
Where:
  L-Arg = L-argininium(1+)
  L-Orn = L-ornithinium(1+)
Follows, from another pathway: Synthesis of Arginine from L-argininosuccinate (in Citrulline-nitric oxide cycle)
Followed by: step 2

Step 2: Conversion of ornithine to glutamate g-semialdehyde
L-Orn + 2OG -> L-Glu5S + L-Glu
Takes place in: mitochondrial matrix
Catalyst: PDK_30s880811g002, L-ornithine transaminase activity (EC 2.6.1.13)
Where:
  2OG = 2-oxoglutarate(2-)
  L-Glu5S = L-glutamic 5-semialdehyde zwitterion
  L-Glu = L-glutamate(1-)

Step 3: Conversion of P5C to L-Pro
1PYR-5COOH + NAD(P)H + H+ -> L-Pro + NAD(P)+
Takes place in: cytosol
Catalyst: PDK_30s927861g001, pyrroline-5-carboxylate reductase activity (EC 1.5.1.2)
Where:
  1PYR-5COOH = (S)-1-pyrroline-5-carboxylate
  L-Pro = L-proline zwitterion

Members (3): PDK_30s719021g007, PDK_30s880811g002, PDK_30s927861g001